A KEGG organism pathway
Organism: Methylocystis bryophila (Prokaryotes > Bacteria > Alphaproteobacteria > Methylocystis)
Genes are placed on KEGG's reference pathway by orthology. The organism may not use every step.

[Reaction sequence 1]
1) L-Serine <=> O-Acetyl-L-serine. L-Serine + Acetyl-CoA <=> O-Acetyl-L-serine + CoA (R00586, EC 2.3.1.30). Catalysed by serine O-acetyltransferase: B1812_05645, B1812_07900, B1812_09455, B1812_18865.
2) O-Acetyl-L-serine + Hydrogen sulfide => L-Cysteine. O-Acetyl-L-serine + Hydrogen sulfide <=> L-Cysteine + Acetate (R00897, EC 2.5.1.47). Catalysed by cysteine synthase: B1812_04185, B1812_18885, B1812_20270.

[Reaction sequence 2 (genes listed for only part of it)]
1) L-Aspartate => 4-Phospho-L-aspartate. ATP + L-Aspartate <=> ADP + 4-Phospho-L-aspartate (R00480, EC 2.7.2.4). Catalysed by aspartate kinase: B1812_17090.
2) 4-Phospho-L-aspartate => L-Aspartate 4-semialdehyde. L-Aspartate 4-semialdehyde + Orthophosphate + NADP+ <=> 4-Phospho-L-aspartate + NADPH + H+ (R02291, EC 1.2.1.11). Catalysed by aspartate-semialdehyde dehydrogenase: B1812_15795.
3) L-Aspartate 4-semialdehyde <=> L-Homoserine. L-Homoserine + NAD+ <=> L-Aspartate 4-semialdehyde + NADH + H+ (R01773, EC 1.1.1.3). Catalysed by homoserine dehydrogenase: B1812_00960. Alternatively: L-Homoserine + NADP+ <=> L-Aspartate 4-semialdehyde + NADPH + H+ (R01775, EC 1.1.1.3). Catalysed by homoserine dehydrogenase: B1812_00960.
4) L-Homoserine <=> O-Succinyl-L-homoserine. Succinyl-CoA + L-Homoserine <=> CoA + O-Succinyl-L-homoserine (R01777, EC 2.3.1.46). Catalysed by homoserine O-acetyltransferase/O-succinyltransferase: B1812_12630; homoserine O-succinyltransferase/O-acetyltransferase: B1812_09300.
5) O-Succinyl-L-homoserine => L-Cystathionine. Reaction R03260. No gene is listed for this step.
6) From the product of step 3: L-Homoserine => O-Phospho-L-homoserine. Reaction R01771. No gene is listed for this step.
7) O-Phospho-L-homoserine => L-Cystathionine. Reaction R13363. No gene is listed for this step.
8) L-Cystathionine => L-Homocysteine. L-Cystathionine + H2O <=> L-Homocysteine + Ammonia + Pyruvate (R01286, EC 4.4.1.13). Catalysed by cysteine-S-conjugate beta-lyase: B1812_19800.
9) L-Homocysteine => L-Methionine. 5-Methyltetrahydrofolate + L-Homocysteine <=> Tetrahydrofolate + L-Methionine (R00946, EC 2.1.1.13). Catalysed by 5-methyltetrahydrofolate--homocysteine methyltransferase: B1812_03980.

[Reaction sequence 3 (genes listed for only part of it)]
1) L-Methionine => S-Adenosyl-L-methionine. Orthophosphate + Diphosphate + S-Adenosyl-L-methionine <=> ATP + L-Methionine + H2O (R00177, EC 2.5.1.6). Catalysed by S-adenosylmethionine synthetase: B1812_01225.
2) S-Adenosyl-L-methionine => S-Adenosyl-L-homocysteine. S-Adenosyl-L-methionine + DNA cytosine <=> S-Adenosyl-L-homocysteine + 5-Methylcytosine in DNA (R04858, EC 2.1.1.37). Catalysed by DNA (cytosine-5)-methyltransferase 1: B1812_14255, B1812_16790.
3) S-Adenosyl-L-homocysteine => L-Homocysteine. S-Adenosyl-L-homocysteine + H2O <=> Adenosine + L-Homocysteine (R00192, EC 3.13.2.1). Catalysed by adenosylhomocysteinase: B1812_20060.
4) L-Serine + L-Homocysteine => L-Cystathionine. Reaction R01290. No gene is listed for this step.

[Further reactions]
* 5'-Methylthioadenosine => S-Methyl-5-thio-D-ribose 1-phosphate. 5'-Methylthioadenosine + Orthophosphate <=> Adenine + S-Methyl-5-thio-D-ribose 1-phosphate (R01402, EC 2.4.2.28). Catalysed by 5'-methylthioadenosine phosphorylase: B1812_10740; purine-nucleoside/S-methyl-5'-thioadenosine phosphorylase / adenosine deaminase: B1812_15065.
* S-Methyl-5-thio-D-ribose 1-phosphate <=> S-Methyl-5-thio-D-ribulose 1-phosphate (R04420, EC 5.3.1.23). Catalysed by methylthioribose-1-phosphate isomerase: B1812_01605.
* 2,3-Diketo-5-methylthiopentyl-1-phosphate => 1,2-Dihydroxy-5-(methylthio)pent-1-en-3-one. 2,3-Diketo-5-methylthiopentyl-1-phosphate + H2O <=> 1,2-Dihydroxy-5-(methylthio)pent-1-en-3-one + Orthophosphate (R07395, EC 3.1.3.77). Catalysed by enolase-phosphatase E1: B1812_21150.
* L-Methionine => Methanethiol. L-Methionine + H2O <=> Methanethiol + Ammonia + 2-Oxobutanoate (R00654, EC 4.4.1.11). Catalysed by methionine-gamma-lyase: B1812_02095.
* Methanethiol => L-Methionine. O-Acetyl-L-homoserine + Methanethiol <=> L-Methionine + Acetate (R00651, EC 2.5.1.49). Catalysed by O-acetylhomoserine (thiol)-lyase: B1812_01580, B1812_09295, B1812_10700.
* S-Methyl-5-thio-D-ribulose 1-phosphate <=> S-Methyl-1-thio-D-xylulose 5-phosphate (R12718, EC 5.3.3.23). Catalysed by S-methyl-5-thioribulose 1-phosphate isomerase: B1812_01625.
* S-Methyl-1-thio-D-xylulose 5-phosphate => 1-Deoxy-D-xylulose 5-phosphate. S-Methyl-1-thio-D-xylulose 5-phosphate + Glutathione <=> 1-Deoxy-D-xylulose 5-phosphate + S-(Methylsulfanyl)glutathione (R12946, EC 2.8.4.6). Catalysed by S-methyl-1-thioxylulose 5-phosphate methylthiotransferase: B1812_01620.
* L-Homoserine => O-Acetyl-L-homoserine. Acetyl-CoA + L-Homoserine <=> CoA + O-Acetyl-L-homoserine (R01776, EC 2.3.1.31). Catalysed by homoserine O-acetyltransferase/O-succinyltransferase: B1812_12630; homoserine O-succinyltransferase/O-acetyltransferase: B1812_09300.
* O-Acetyl-L-homoserine => L-Homocysteine. O-Acetyl-L-homoserine + Hydrogen sulfide <=> L-Homocysteine + Acetate (R01287, EC 2.5.1.49). Catalysed by O-acetylhomoserine (thiol)-lyase: B1812_01580, B1812_09295, B1812_10700.
* O-Acetyl-L-homoserine => L-Homocysteine. O-Acetyl-L-homoserine + Thiosulfate + Thioredoxin + H+ <=> L-Homocysteine + Sulfite + Thioredoxin disulfide + Acetate (R02026). Catalysed by O-acetylhomoserine (thiol)-lyase: B1812_01580, B1812_09295, B1812_10700.
* 2-Oxobutanoate <=> (S)-2-Aminobutanoate. (S)-2-Aminobutanoate + 2-Oxoglutarate <=> 2-Oxobutanoate + L-Glutamate (R10991, EC 2.6.1.42). Catalysed by branched-chain amino acid aminotransferase: B1812_09305, B1812_19775.
* (S)-2-Aminobutanoate => gamma-L-Glutamyl-L-2-aminobutyrate. ATP + L-Glutamate + (S)-2-Aminobutanoate <=> ADP + Orthophosphate + gamma-L-Glutamyl-L-2-aminobutyrate (R10993, EC 6.3.2.2). Catalysed by glutamate---cysteine ligase: B1812_15120.
* O-Succinyl-L-homoserine => L-Homocysteine. O-Succinyl-L-homoserine + Hydrogen sulfide <=> L-Homocysteine + Succinate (R01288, EC 2.5.1.-). Catalysed by O-succinylhomoserine sulfhydrylase: B1812_12235.
* L-Cysteine <=> Pyruvate. L-Cysteine + H2O <=> Hydrogen sulfide + Pyruvate + Ammonia (R00782, EC 4.4.1.13). Catalysed by cysteine-S-conjugate beta-lyase: B1812_19800.
* 3-Sulfino-L-alanine => 3-Sulfinylpyruvate. 3-Sulfino-L-alanine + 2-Oxoglutarate <=> 3-Sulfinylpyruvate + L-Glutamate (R02619, EC 2.6.1.1). Catalysed by aspartate aminotransferase: B1812_18810.
* Mercaptopyruvate => Pyruvate. Mercaptopyruvate + Thioredoxin <=> Hydrogen sulfide + Pyruvate + Thioredoxin disulfide (R03105, EC 2.8.1.2). Catalysed by thiosulfate/3-mercaptopyruvate sulfurtransferase: B1812_03870, sseA (B1812_08070).
* L-Cysteine <=> Mercaptopyruvate. L-Cysteine + 2-Oxoglutarate <=> Mercaptopyruvate + Glutamate (R00896, EC 2.6.1.1). Catalysed by aspartate aminotransferase: B1812_18810.
* L-Cysteate <=> 3-Sulfopyruvate. L-Cysteate + 2-Oxoglutarate <=> 3-Sulfopyruvate + L-Glutamate (R02433, EC 2.6.1.1). Catalysed by aspartate aminotransferase: B1812_18810.
* L-Cystine => Thiocysteine. L-Cystine + H2O <=> Pyruvate + Ammonia + Thiocysteine (R02408, EC 4.4.1.13). Catalysed by cysteine-S-conjugate beta-lyase: B1812_19800.
* O-Phospho-L-serine <=> 3-Phosphonooxypyruvate. O-Phospho-L-serine + 2-Oxoglutarate <=> 3-Phosphonooxypyruvate + L-Glutamate (R04173, EC 2.6.1.52). Catalysed by phosphoserine aminotransferase: B1812_08320.
* 3-Phosphonooxypyruvate <=> 3-Phospho-D-glycerate. 3-Phospho-D-glycerate + NAD+ <=> 3-Phosphonooxypyruvate + NADH + H+ (R01513, EC 1.1.1.95). Catalysed by D-3-phosphoglycerate dehydrogenase / 2-oxoglutarate reductase: B1812_08315, B1812_18890.
* O-Phospho-L-serine => L-Cysteine. O-Phospho-L-serine + Hydrogen sulfide <=> L-Cysteine + Orthophosphate (R07274, EC 2.5.1.47). Catalysed by cysteine synthase: B1812_04185, B1812_18885, B1812_20270.
* (2R)-3-Sulfolactate <=> 3-Sulfopyruvate. (2R)-3-Sulfolactate + NAD+ <=> 3-Sulfopyruvate + NADH + H+ (R07136, EC 1.1.1.37). Catalysed by malate dehydrogenase: B1812_20510.

The pathway described above: Cysteine and methionine metabolism - Methylocystis bryophila
KEGG pathway mbry00270
Class: Metabolism > Amino acid metabolism

[Modules complete in this genome]
* Cysteine biosynthesis, serine => cysteine (M00021)
